S-adenosyl-L-methionine biosynthesis in Desulfotignum phosphitoxidans DSM 13687

Class: Amino-acid biosynthesis. Proteins placed by automatic annotation (unreviewed entries).

Sub-pathway: S-adenosyl-L-methionine from L-methionine
Step 1 of 1: methionine adenosyltransferase (EC 2.5.1.6). Genes: metK (Dpo_12c01060, S0FRX9)
  L-methionine + ATP + H2O = S-adenosyl-L-methionine + phosphate + diphosphate [RHEA:21080]
